# Ether lipid metabolism - Halarcobacter bivalviorum
KEGG pathway hbv00565
Organism: Halarcobacter bivalviorum (Prokaryotes > Bacteria > Campylobacterota > Halarcobacter)
Derived from the reference map by orthology, which does not show that the pathway is active here.
Class: Metabolism > Lipid metabolism

## Reactions
- O-1-Alk-1-enyl-2-acyl-sn-glycero-3-phosphoethanolamine => 1-(1-Alkenyl)-sn-glycero-3-phosphoethanolamine. O-1-Alk-1-enyl-2-acyl-sn-glycero-3-phosphoethanolamine + H2O <=> 1-(1-Alkenyl)-sn-glycero-3-phosphoethanolamine + Carboxylate (R07379, EC 3.1.1.4). Catalysed by phospholipase A1/A2: pldA (ABIV_1669).
- 1-Radyl-2-acyl-sn-glycero-3-phosphocholine => 1-Organyl-2-lyso-sn-glycero-3-phosphocholine. 1-Radyl-2-acyl-sn-glycero-3-phosphocholine + H2O <=> 1-Organyl-2-lyso-sn-glycero-3-phosphocholine + Carboxylate (R07387, EC 3.1.1.4). Catalysed by phospholipase A1/A2: pldA.
